Organism: Thellungiella parvula
Source: PlantRegMap
Method: promoter scan with the factor's binding motif, no further support

Genes with the motif in their promoter (61):
Tp1g00420, Tp1g05900, Tp1g16170, Tp1g22330, Tp1g25770, Tp1g26720, Tp1g26920, Tp1g37580, Tp1g40080, Tp2g06960, Tp2g07790, Tp2g08890, Tp2g09620, Tp2g13880, Tp2g14150, Tp2g22700, Tp2g23980, Tp2g30330, Tp3g05060, Tp3g05650, Tp3g08550, Tp3g13000, Tp3g18520, Tp4g03800, Tp4g09520,
Tp4g11110, Tp4g12060, Tp4g12330, Tp4g15250, Tp4g20840, Tp4g21820, Tp4g23210, Tp4g29480, Tp5g04680, Tp5g09060, Tp5g09070, Tp5g12420, Tp5g21720, Tp5g27900, Tp5g29820, Tp5g31030, Tp6g01930, Tp6g06980, Tp6g07980, Tp6g10990, Tp6g23010, Tp6g27920, Tp6g31470, Tp6g31480, Tp7g02760,
Tp7g03750, Tp7g03940, Tp7g11670, Tp7g20960, Tp7g23180, Tp7g27260, Tp7g30950, Tp7g32060, Tp7g33660, Tp7g35110, Tp7g35830

Regulon: Tp6g14420 targets
